Organism: Dulcicalothrix desertica PCC 7102. Proteins placed by automatic annotation (unreviewed entries).

Other members. Genes: lspA (DSM106972_009690, A0A433VS43)

Pathway: lipoprotein biosynthesis (signal peptide cleavage) (protein modification) in Dulcicalothrix desertica PCC 7102.
